Ubiquinone biosynthesis in Pelosinus fermentans JBW45

Genome GCF_000271665.2 (Negativicutes); 5 of 9 orthologous groups present.

- UbiA, 4-hydroxybenzoate polyprenyltransferase (COG0382; EC 2.5.1.39): JBW_RS08210 (WP_007952709.1, 282 aa), JBW_RS16665 (WP_007959947.1, 302 aa)
  an all-trans-polyprenyl diphosphate + 4-hydroxybenzoate = a 4-hydroxy-3-(all-trans-polyprenyl)benzoate + diphosphate
- UbiD, 3-polyprenyl-4-hydroxybenzoate decarboxylase catalytic subunit (COG0043; EC 4.1.1.98): JBW_RS08205 (WP_007952708.1, 486 aa), JBW_RS20200 (WP_007953305.1, 480 aa)
  a 4-hydroxy-3-(all-trans-polyprenyl)benzoate + H(+) = a 2-(all-trans-polyprenyl)phenol + CO2
- UbiX, 3-polyprenyl-4-hydroxybenzoate decarboxylase partner subunit (COG0163; EC 2.5.1.129): JBW_RS11000 (WP_007956624.1, 185 aa)
  dimethylallyl phosphate + FMNH2 = prenylated FMNH2 + phosphate
- AarF, Probable protein kinase of UbiI (COG0661): JBW_RS18100 (WP_007960566.1, 552 aa), JBW_RS25650 (WP_007952782.1, 558 aa)
- UbiG, 2-polyprenyl-6-hydroxyphenol methylase (COG2227; EC 2.1.1.222): JBW_RS04075 (WP_007959311.1, 288 aa)
  a 3-(all-trans-polyprenyl)benzene-1,2-diol + S-adenosyl-L-methionine = a 2-methoxy-6-(all-trans-polyprenyl)phenol + S-adenosyl-L-homocysteine + H(+)
Not found in this genome: UbiC (COG3161), UbiH (COG0654), COQ7 (COG2941), COQ4 (COG5031)
